Aminobenzoate degradation - Virgibacillus sp. 6R
KEGG pathway vig00627
Organism: Virgibacillus sp. 6R (Prokaryotes > Bacteria > Bacilli > Virgibacillus)
Derived from the reference map by orthology, which does not show that the pathway is active here.
Class: Metabolism > Xenobiotics biodegradation and metabolism

## Reactions
  Benzoyl phosphate => Benzoate. Benzoyl phosphate + H2O <=> Benzoate + Orthophosphate (R01421, EC 3.6.1.7). Catalysed by acylphosphatase: BKP57_20960.
  4-Hydroxy-3-methoxy-benzaldehyde => Vanillate. 4-Hydroxy-3-methoxy-benzaldehyde + NAD+ + H2O <=> Vanillate + NADH + H+ (R05699, EC 1.2.1.67). Catalysed by vanillin dehydrogenase: BKP57_17310.
  Crotonoyl-CoA => (S)-3-Hydroxybutanoyl-CoA. (S)-3-Hydroxybutanoyl-CoA <=> Crotonoyl-CoA + H2O (R03026, EC 4.2.1.17). Catalysed by enoyl-CoA hydratase: BKP57_15990.
  Benzamide => Benzoate. Benzamide + H2O <=> Benzoate + Ammonia (R05590, EC 3.5.1.4). Catalysed by amidase: BKP57_06775, BKP57_16340.
